Pathway: Nitrogen metabolism - Leuconostoc mesenteroides subsp. mesenteroides ATCC 8293
KEGG pathway lme00910
Organism: Leuconostoc mesenteroides subsp. mesenteroides ATCC 8293 (Prokaryotes > Bacteria > Bacilli > Leuconostoc)
Projected from a reference pathway through KEGG orthologs, so not all of it need apply to this organism.
Class: Metabolism > Energy metabolism

Reactions:
Ammonia => L-Glutamine. ATP + L-Glutamate + Ammonia <=> ADP + Orthophosphate + L-Glutamine (R00253, EC 6.3.1.2). Catalysed by glutamine synthetase: LEUM_0717.
L-Glutamate <=> Ammonia. L-Glutamate + NADP+ + H2O <=> 2-Oxoglutarate + Ammonia + NADPH + H+ (R00248, EC 1.4.1.13). Catalysed by glutamate synthase (NADPH) large chain: LEUM_0818; glutamate synthase (NADPH) small chain: LEUM_0819.
L-Glutamine => L-Glutamate. 2 L-Glutamate + NADP+ <=> L-Glutamine + 2-Oxoglutarate + NADPH + H+ (R00114, EC 1.4.1.13). Catalysed by glutamate synthase (NADPH) large chain: LEUM_0818; glutamate synthase (NADPH) small chain: LEUM_0819.
CO2 => HCO3-. HCO3- + H+ <=> CO2 + H2O (R10092, EC 4.2.1.1). Catalysed by carbonic anhydrase: LEUM_2073.
